A KEGG organism pathway
Organism: Moritella viscosa (Prokaryotes > Bacteria > other Gammaproteobacteria > Moritella)
The steps and any description are KEGG's general ones. This genome's genes are matched to them by orthology.

[Interactions and regulation (reference wiring, genes placed by orthology)]
ptsI activates ptsH by phosphorylation.
ptsH activates the complex of crr + ptsG, nagE and crr by phosphorylation.
The complex of crr + ptsG is linked to D-Glucose 6-phosphate (relation type not given).
nagE is linked to N-Acetyl-D-glucosamine 6-phosphate (relation type not given).
crr is linked to Maltose 6'-phosphate/D-Glucose 6-phosphate (relation type not given).
crr is linked to Arbutin 6-phosphate/Salicin 6-phosphate/6-Phospho-beta-D-glucosyl-(1,4)-D-glucose (relation type not given).
crr is linked to N-Acetylmuramic acid 6-phosphate (relation type not given).
crr is linked to alpha,alpha'-Trehalose 6-phosphate (relation type not given).
ptsI activates fruB/ptsH by phosphorylation.
fruB/ptsH activates fruA by phosphorylation.
D-Glucose is linked to the complex of crr + ptsG (relation type not given).
fruK is linked to beta-D-Fructose 1,6-bisphosphate (relation type not given).
N-Acetyl-D-glucosamine is linked to nagE (relation type not given).
Maltose/D-Glucose is linked to crr (relation type not given).
Arbutin/Salicin/Cellobiose is linked to crr (relation type not given).
alpha,alpha-Trehalose is linked to crr (relation type not given).
N-Acetylmuramate is linked to crr (relation type not given).

[Genes]
ptsI (MVIS_1217): phosphoenolpyruvate-protein phosphotransferase enzyme I (PTS system) [K08483; EC 2.7.3.9]
ptsH (MVIS_1218): phosphocarrier protein Hpr, histidine-containing protein (PTS system) [K02784]
crr (MVIS_1216): glucose-specific phosphotransferase enzyme IIA component (PTS system) [K02777; EC 2.7.1.-]
ptsG (MVIS_3856): PTS system, glucose-specific EIIBC component [K02779; EC 2.7.1.199]
nagE (MVIS_1084): PTS permease for N-acetylglucosamine and glucose [K02804; EC 2.7.1.193]
fruB (MVIS_3097): PTS system, fructose-specific IIA/FPR component [K11183; EC 2.7.1.202]
fruA (MVIS_3095): PTS system, fructose-specific IIBC component [K02770; EC 2.7.1.202]
fruK (MVIS_3096): 1-phosphofructokinase [K00882; EC 2.7.1.56]

Name of this pathway: Phosphotransferase system (PTS) - Moritella viscosa
KEGG pathway mvs02060
Class: Environmental Information Processing > Membrane transport
